Carbon fixation in photosynthetic organisms - Massilia antarctica
KEGG pathway manc00710
Organism: Massilia antarctica (Prokaryotes > Bacteria > Betaproteobacteria > Massilia)
Projected from a reference pathway through KEGG orthologs, so not all of it need apply to this organism.
Class: Metabolism > Energy metabolism

## CAM (Crassulacean acid metabolism), dark (module M00168, complete in this genome)
1. Phosphoenolpyruvate + CO2 => Oxaloacetate. Orthophosphate + Oxaloacetate <=> H2O + Phosphoenolpyruvate + CO2 (R00345, EC 4.1.1.31). Catalysed by phosphoenolpyruvate carboxylase: ppc (IV454_28930).
2. Oxaloacetate => (S)-Malate. (S)-Malate + NAD+ <=> Oxaloacetate + NADH + H+ (R00342, EC 1.1.1.37). Catalysed by malate dehydrogenase: IV454_31440.

## Reductive pentose phosphate cycle (Calvin cycle) (module M00165, partly present)
1. CO2 + D-Ribulose 1,5-bisphosphate => 3-Phospho-D-glycerate. Reaction R00024. No gene is listed for this step.
2. 3-Phospho-D-glycerate => 3-Phospho-D-glyceroyl phosphate. ATP + 3-Phospho-D-glycerate <=> ADP + 3-Phospho-D-glyceroyl phosphate (R01512, EC 2.7.2.3). Catalysed by phosphoglycerate kinase: IV454_04320.
3. 3-Phospho-D-glyceroyl phosphate => D-Glyceraldehyde 3-phosphate. D-Glyceraldehyde 3-phosphate + Orthophosphate + NAD+ <=> 3-Phospho-D-glyceroyl phosphate + NADH + H+ (R01061, EC 1.2.1.12). Catalysed by glyceraldehyde 3-phosphate dehydrogenase (phosphorylating): gap (IV454_14730).
4. D-Glyceraldehyde 3-phosphate <=> Glycerone phosphate (R01015, EC 5.3.1.1). Catalysed by triosephosphate isomerase (TIM): IV454_30695.
5. D-Glyceraldehyde 3-phosphate + Glycerone phosphate => D-Fructose 1,6-bisphosphate. D-Fructose 1,6-bisphosphate <=> Glycerone phosphate + D-Glyceraldehyde 3-phosphate (R01068, EC 4.1.2.13). Catalysed by fructose-bisphosphate aldolase, class II: IV454_04310.
6. D-Fructose 1,6-bisphosphate => D-Fructose 6-phosphate. D-Fructose 1,6-bisphosphate + H2O <=> D-Fructose 6-phosphate + Orthophosphate (R00762, EC 3.1.3.11). Catalysed by fructose-1,6-bisphosphatase I: IV454_02165.
7. D-Fructose 6-phosphate + D-Glyceraldehyde 3-phosphate <=> D-Erythrose 4-phosphate + D-Xylulose 5-phosphate (R01067, EC 2.2.1.1). Catalysed by transketolase: tkt (IV454_14725).
8. D-Erythrose 4-phosphate + Glycerone phosphate => Sedoheptulose 1,7-bisphosphate. Sedoheptulose 1,7-bisphosphate <=> Glycerone phosphate + D-Erythrose 4-phosphate (R01829, EC 4.1.2.13). Catalysed by fructose-bisphosphate aldolase, class II: IV454_04310.
9. From the product of step 7: D-Erythrose 4-phosphate + D-Fructose 6-phosphate => Sedoheptulose 7-phosphate + D-Glyceraldehyde 3-phosphate. Sedoheptulose 7-phosphate + D-Glyceraldehyde 3-phosphate <=> D-Erythrose 4-phosphate + D-Fructose 6-phosphate (R08575, EC 2.2.1.2). Catalysed by transaldolase: tal (IV454_14245), tal (IV454_15430).
10. From the product of step 8: Sedoheptulose 1,7-bisphosphate => Sedoheptulose 7-phosphate. Reaction R01845. No gene is listed for this step.
11. Sedoheptulose 7-phosphate + D-Glyceraldehyde 3-phosphate <=> D-Ribose 5-phosphate + D-Xylulose 5-phosphate (R01641, EC 2.2.1.1). Catalysed by transketolase: tkt.
12. D-Ribose 5-phosphate <=> D-Ribulose 5-phosphate (R01056, EC 5.3.1.6). Catalysed by ribose 5-phosphate isomerase A: rpiA (IV454_00395).
13. From the product of step 11: D-Xylulose 5-phosphate => D-Ribulose 5-phosphate. D-Ribulose 5-phosphate <=> D-Xylulose 5-phosphate (R01529, EC 5.1.3.1). Catalysed by ribulose-phosphate 3-epimerase: rpe (IV454_12210).
14. D-Ribulose 5-phosphate => D-Ribulose 1,5-bisphosphate. Reaction R01523. No gene is listed for this step.

## Further reactions
(S)-Malate <=> Pyruvate + CO2. (S)-Malate + NADP+ <=> Pyruvate + CO2 + NADPH + H+ (R00216, EC 1.1.1.40). Catalysed by malate dehydrogenase (oxaloacetate-decarboxylating)(NADP+): IV454_04095.

## Modules complete in this genome
CAM (Crassulacean acid metabolism), dark (M00168)
